UMP biosynthesis via de novo pathway in Sphingobacterium deserti

Class: Pyrimidine metabolism. Proteins placed by automatic annotation (unreviewed entries).

Sub-pathway: (S)-dihydroorotate from bicarbonate
Step 1 of 3: carbamoyl-phosphate synthase (glutamine-hydrolyzing) (EC 6.3.5.5); glutaminase (EC 3.5.1.2). Genes: carA (DI53_0488, A0A0B8TBU0)
  hydrogencarbonate + L-glutamine + 2 ATP + H2O = carbamoyl phosphate + L-glutamate + 2 ADP + phosphate + 2 H(+) [RHEA:18633]
  L-glutamine + H2O = L-glutamate + NH4(+) [RHEA:15889]
Step 2 of 3: aspartate carbamoyltransferase (EC 2.1.3.2). Genes: pyrB (DI53_2360, A0A0B8T0I4)
  carbamoyl phosphate + L-aspartate = N-carbamoyl-L-aspartate + phosphate + H(+) [RHEA:20013]

Sub-pathway: orotate from (S)-dihydroorotate (quinone route)
Step 1 of 1: dihydroorotate dehydrogenase (quinone) (EC 1.3.5.2). Genes: pyrD (DI53_0260, A0A0B8TCQ9)
  (S)-dihydroorotate + a quinone = orotate + a quinol [RHEA:30187]

Sub-pathway: UMP from orotate
Step 1 of 2: orotate phosphoribosyltransferase (EC 2.4.2.10). Genes: pyrE (DI53_0522, A0A0B8TAA0)
  orotidine 5'-phosphate + diphosphate = orotate + 5-phospho-alpha-D-ribose 1-diphosphate [RHEA:10380]
Step 2 of 2: orotidine-5'-phosphate decarboxylase (EC 4.1.1.23). Genes: DI53_3041 (A0A0B8T6X3)
  orotidine 5'-phosphate + H(+) = UMP + CO2 [RHEA:11596]
